Cellular response to starvation

Organism: Caenorhabditis elegans
Source: Reactome R-CEL-9711097; GO: cellular response to starvation (GO:0009267)

Inferred computationally, by protein orthology, from the curated human pathway; names of forms and residue numbers follow that pathway's proteins.

PMID: 29440070, 22585903, 29311260, 30844724, 28546457, 30602761, 28686218, 20188139, 15878852, 15837415, 15854902, 29236692, 24529380, 28768171, 29078414, 23216249, 24732012, 17470430, 28797581, 16098514

Part of: Cellular responses to stress
Sub-pathways:
- Amino acids regulate mTORC1

Genes (sub-pathways included) (29): F13H10.3, daf-15, flcn-1, fnip-2, let-363, lmtr-2, lmtr-3, lmtr-5, mlst-8, raga-1, ragc-1, rheb-1, spe-5, unc-32, vha-10, vha-11, vha-12, vha-13, vha-14, vha-15, vha-16, vha-17, vha-2, vha-4, vha-5, vha-6, vha-7, vha-8, vha-9